Glycolysis / Gluconeogenesis - Lachnoclostridium sp. YL32
KEGG pathway lacy00010
Organism: Lachnoclostridium sp. YL32 (Prokaryotes > Bacteria > Clostridia > Lachnoclostridium)
The steps and any description are KEGG's general ones. This genome's genes are matched to them by orthology.
Class: Metabolism > Carbohydrate metabolism

Glycolysis is the process of converting glucose into pyruvate and generating small amounts of ATP (energy) and NADH (reducing power). It is a central pathway that produces important precursor metabolites: six-carbon compounds of glucose-6P and fructose-6P and three-carbon compounds of glycerone-P, glyceraldehyde-3P, glycerate-3P, phosphoenolpyruvate, and pyruvate. Acetyl-CoA, another important precursor metabolite, is produced by oxidative decarboxylation of pyruvate. When the enzyme genes of this pathway are examined in completely sequenced genomes, the reaction steps of three-carbon compounds from glycerone-P to pyruvate form a conserved core module, which is found in almost all organisms and which sometimes contains operon structures in bacterial genomes. Gluconeogenesis is a synthesis pathway of glucose from noncarbohydrate precursors. It is essentially a reversal of glycolysis with minor variations of alternative paths.

[Glycolysis (Embden-Meyerhof pathway), glucose => pyruvate (module M00001, complete in this genome)]
1. alpha-D-Glucose => alpha-D-Glucose 6-phosphate. ATP + alpha-D-Glucose <=> ADP + alpha-D-Glucose 6-phosphate (R01786, EC 2.7.1.2). Catalysed by glucokinase: A4V08_02470, A4V08_19865, A4V08_34755.
2. alpha-D-Glucose 6-phosphate <=> D-Fructose 6-phosphate (R13199, EC 5.3.1.9). Catalysed by glucose-6-phosphate isomerase: A4V08_14990.
3. D-Fructose 6-phosphate => D-Fructose 1,6-bisphosphate. ATP + D-Fructose 6-phosphate <=> ADP + D-Fructose 1,6-bisphosphate (R00756, EC 2.7.1.11). Catalysed by 6-phosphofructokinase 1: A4V08_04110; ATP-dependent phosphofructokinase / diphosphate-dependent phosphofructokinase: A4V08_08700, A4V08_15790, A4V08_21590, A4V08_22360, A4V08_22650, A4V08_33810, A4V08_33840.
4. D-Fructose 1,6-bisphosphate <=> Glycerone phosphate + D-Glyceraldehyde 3-phosphate (R01068, EC 4.1.2.13). Catalysed by fructose-bisphosphate aldolase, class I: A4V08_33435; fructose-bisphosphate aldolase, class II: A4V08_03065, A4V08_05985, A4V08_13005, A4V08_13860, A4V08_16510, A4V08_19530, A4V08_20965, A4V08_21585, A4V08_23590.
5. Glycerone phosphate <=> D-Glyceraldehyde 3-phosphate. D-Glyceraldehyde 3-phosphate <=> Glycerone phosphate (R01015, EC 5.3.1.1). Catalysed by triosephosphate isomerase (TIM): A4V08_21595, A4V08_29120.
6. D-Glyceraldehyde 3-phosphate <=> 3-Phospho-D-glyceroyl phosphate. D-Glyceraldehyde 3-phosphate + Orthophosphate + NAD+ <=> 3-Phospho-D-glyceroyl phosphate + NADH + H+ (R01061, EC 1.2.1.12). Catalysed by glyceraldehyde 3-phosphate dehydrogenase (phosphorylating): A4V08_29110.
7. 3-Phospho-D-glyceroyl phosphate <=> 3-Phospho-D-glycerate. ATP + 3-Phospho-D-glycerate <=> ADP + 3-Phospho-D-glyceroyl phosphate (R01512, EC 2.7.2.3). Catalysed by phosphoglycerate kinase: A4V08_29115.
8. 3-Phospho-D-glycerate <=> 2-Phospho-D-glycerate. 2-Phospho-D-glycerate <=> 3-Phospho-D-glycerate (R01518, EC 5.4.2.12). Catalysed by 2,3-bisphosphoglycerate-independent phosphoglycerate mutase: A4V08_29125.
9. 2-Phospho-D-glycerate <=> Phosphoenolpyruvate. 2-Phospho-D-glycerate <=> Phosphoenolpyruvate + H2O (R00658, EC 4.2.1.11). Catalysed by enolase 1/2/3: A4V08_08140.
10. Phosphoenolpyruvate => Pyruvate. ATP + Pyruvate <=> ADP + Phosphoenolpyruvate (R00200, EC 2.7.1.40). Catalysed by pyruvate kinase: A4V08_25030.

[Gluconeogenesis, oxaloacetate => fructose-6P (module M00003, complete in this genome)]
1. Oxaloacetate => Phosphoenolpyruvate. ATP + Oxaloacetate <=> ADP + Phosphoenolpyruvate + CO2 (R00341, EC 4.1.1.49). Catalysed by phosphoenolpyruvate carboxykinase (ATP): A4V08_33260.
2. Phosphoenolpyruvate <=> 2-Phospho-D-glycerate. Reaction R00658 (A4V08_08140), as in step 9 of module M00001.
3. 2-Phospho-D-glycerate <=> 3-Phospho-D-glycerate. Reaction R01518 (A4V08_29125), as in step 8 of module M00001.
4. 3-Phospho-D-glycerate <=> 3-Phospho-D-glyceroyl phosphate. Reaction R01512 (A4V08_29115), as in step 7 of module M00001.
5. 3-Phospho-D-glyceroyl phosphate <=> D-Glyceraldehyde 3-phosphate. Reaction R01061 (A4V08_29110), as in step 6 of module M00001.
6. D-Glyceraldehyde 3-phosphate <=> Glycerone phosphate. Reaction R01015 (A4V08_21595, A4V08_29120), as in step 5 of module M00001.
7. Glycerone phosphate + D-Glyceraldehyde 3-phosphate <=> D-Fructose 1,6-bisphosphate. Reaction R01068 (A4V08_33435, A4V08_03065, A4V08_05985, A4V08_13005, A4V08_13860, A4V08_16510, A4V08_19530, A4V08_20965, A4V08_21585, A4V08_23590), as in step 4 of module M00001.
8. D-Fructose 1,6-bisphosphate => D-Fructose 6-phosphate. D-Fructose 1,6-bisphosphate + H2O <=> D-Fructose 6-phosphate + Orthophosphate (R00762, EC 3.1.3.11). Catalysed by fructose-1,6-bisphosphatase III: A4V08_01740, A4V08_23920.

[Further reactions]
* Pyruvate <=> Acetyl-CoA. 2 Reduced ferredoxin + Acetyl-CoA + CO2 + 2 H+ <=> 2 Oxidized ferredoxin + Pyruvate + CoA (R01196, EC 1.2.7.1). Catalysed by pyruvate-ferredoxin/flavodoxin oxidoreductase: A4V08_04670.
* Enzyme N6-(dihydrolipoyl)lysine <=> Enzyme N6-(lipoyl)lysine. Enzyme N6-(dihydrolipoyl)lysine + NAD+ <=> Enzyme N6-(lipoyl)lysine + NADH + H+ (R07618, EC 1.8.1.4). Catalysed by dihydrolipoyl dehydrogenase: A4V08_18425, A4V08_22795.
* alpha-D-Glucose <=> beta-D-Glucose (R01602, EC 5.1.3.3). Catalysed by aldose 1-epimerase: A4V08_01690.
* beta-D-Glucose => beta-D-Glucose 6-phosphate. ATP + beta-D-Glucose <=> ADP + beta-D-Glucose 6-phosphate (R01600, EC 2.7.1.2). Catalysed by glucokinase: A4V08_02470, A4V08_19865, A4V08_34755.
* alpha-D-Glucose 6-phosphate <=> beta-D-Glucose 6-phosphate (R02739, EC 5.3.1.9). Catalysed by glucose-6-phosphate isomerase: A4V08_14990.
* alpha-D-Glucose 6-phosphate <=> beta-D-Fructose 6-phosphate (R02740, EC 5.3.1.9). Catalysed by glucose-6-phosphate isomerase: A4V08_14990.
* D-Fructose 6-phosphate <=> D-Fructose 1,6-bisphosphate. Diphosphate + D-Fructose 6-phosphate <=> Orthophosphate + D-Fructose 1,6-bisphosphate (R00764, EC 2.7.1.90). Catalysed by ATP-dependent phosphofructokinase / diphosphate-dependent phosphofructokinase: A4V08_08700, A4V08_15790, A4V08_21590, A4V08_22360, A4V08_22650, A4V08_33810, A4V08_33840.
* Pyruvate <=> Phosphoenolpyruvate. ATP + Pyruvate + Orthophosphate <=> AMP + Phosphoenolpyruvate + Diphosphate (R00206, EC 2.7.9.1). Catalysed by pyruvate, orthophosphate dikinase: A4V08_25705.
* (S)-Lactate <=> Pyruvate. (S)-Lactate + NAD+ <=> Pyruvate + NADH + H+ (R00703, EC 1.1.1.27). Catalysed by L-lactate dehydrogenase: A4V08_26480.
* Ethanol <=> Acetaldehyde. Ethanol + NAD+ <=> Acetaldehyde + NADH + H+ (R00754, EC 1.1.1.1). Catalysed by acetaldehyde dehydrogenase / alcohol dehydrogenase: A4V08_17660.
* D-Glucose 1-phosphate <=> alpha-D-Glucose 6-phosphate (R00959, EC 5.4.2.2). Catalysed by phosphoglucomutase: A4V08_21280, A4V08_21515.
* D-Glucose => alpha-D-Glucose 6-phosphate. Protein N(pi)-phospho-L-histidine + D-Glucose <=> Protein histidine + alpha-D-Glucose 6-phosphate (R02738, EC 2.7.1.199). Catalysed by sugar PTS system EIIA component: A4V08_04565; maltose/glucose PTS system EIICB component: A4V08_25150.
* Salicin => Salicin 6-phosphate. Protein N(pi)-phospho-L-histidine + Salicin <=> Protein histidine + Salicin 6-phosphate (R04394, EC 2.7.1.-). Catalysed by sugar PTS system EIIA component: A4V08_04565.
* Salicin 6-phosphate => beta-D-Glucose 6-phosphate. Salicin 6-phosphate + H2O <=> Salicyl alcohol + beta-D-Glucose 6-phosphate (R05134, EC 3.2.1.86). Catalysed by 6-phospho-beta-glucosidase: A4V08_15155; 6-phospho-beta-glucosidase: A4V08_01010, A4V08_04625, A4V08_15160, A4V08_15830, A4V08_27215.
* Arbutin => Arbutin 6-phosphate. Protein N(pi)-phospho-L-histidine + Arbutin <=> Protein histidine + Arbutin 6-phosphate (R05132, EC 2.7.1.-). Catalysed by sugar PTS system EIIA component: A4V08_04565.
* Arbutin 6-phosphate => beta-D-Glucose 6-phosphate. Arbutin 6-phosphate + H2O <=> Hydroquinone + beta-D-Glucose 6-phosphate (R05133, EC 3.2.1.86). Catalysed by 6-phospho-beta-glucosidase: A4V08_15155; 6-phospho-beta-glucosidase: A4V08_01010, A4V08_04625, A4V08_15160, A4V08_15830, A4V08_27215.

[Compounds on the reference map, across all species]
Pyruvate; Acetyl-CoA; D-Glucose; Acetate; Oxaloacetate; Thiamin diphosphate; Phosphoenolpyruvate; Acetaldehyde; D-Fructose 6-phosphate; D-Glucose 1-phosphate; Glycerone phosphate; D-Glyceraldehyde 3-phosphate; (S)-Lactate; 3-Phospho-D-glycerate; beta-D-Glucose; 3-Phospho-D-glyceroyl phosphate; alpha-D-Glucose; D-Fructose 1,6-bisphosphate; Ethanol; 2-Phospho-D-glycerate; alpha-D-Glucose 6-phosphate; 2,3-Bisphospho-D-glycerate; beta-D-Glucose 6-phosphate; Salicin; 2-(alpha-Hydroxyethyl)thiamine diphosphate; Arbutin; Arbutin 6-phosphate; Salicin 6-phosphate; Enzyme N6-(lipoyl)lysine; Enzyme N6-(dihydrolipoyl)lysine; [Dihydrolipoyllysine-residue acetyltransferase] S-acetyldihydrolipoyllysine

[Modules complete in this genome]
* Glycolysis, core module involving three-carbon compounds (M00002)
* Gluconeogenesis, oxaloacetate => fructose-6P (M00003)
* Glycolysis (Embden-Meyerhof pathway), glucose => pyruvate (M00001)
* Pyruvate oxidation, pyruvate => acetyl-CoA (M00307)

[Related pathways]
* Citrate cycle (TCA cycle); Pentose phosphate pathway; Starch and sucrose metabolism; Pyruvate metabolism; Propanoate metabolism; Carbon fixation by Calvin cycle
